Thymidylate biosynthesis in Barrientosiimonas endolithica NBRC 110608

Genome GCF_030296655.1 (Actinomycetota); 2 of 7 orthologous groups present.

- Dcd, dCTP deaminase (COG0717; EC 3.5.4.13): QUE40_RS00305 (WP_142007709.1, 191 aa)
  dCTP + H2O + H(+) = dUTP + NH4(+)
- Dut, dUTP pyrophosphatase (dUTPase) (COG0756; EC 3.6.1.23): QUE40_RS07060 (WP_142005050.1, 171 aa)
  dUTP + H2O = dUMP + diphosphate + H(+)
Not found in this genome: NrdD (COG1328), Dut2 (COG4508), ThyA (COG0207), ThyX (COG1351), Tmk (COG0125)
